Pectin degradation in Oryza nivara

Class: Glycan metabolism. Proteins placed by automatic annotation (unreviewed entries).

Sub-pathway: 2-dehydro-3-deoxy-D-gluconate from pectin
Step 1 of 5: pectinesterase (EC 3.1.1.11). Genes: ONIVA01G11040 (A0A0E0FJ57), ONIVA01G12180 (A0A0E0FJI8), ONIVA01G15030 (A0A0E0FKM1), ONIVA01G15770 (A0A0E0FKW9), ONIVA01G15790 (A0A0E0FKX1), ONIVA01G19640 (A0A0E0FM95), ONIVA01G19650 (A0A0E0FM96), ONIVA01G26790 (A0A0E0FPW9), ONIVA01G34840 (A0A0E0FSZ7), ONIVA01G38330 (A0A0E0FUA4), ONIVA01G39420 (A0A0E0FUN8), ONIVA01G44170 (A0A0E0FWK1), ONIVA02G13660 (A0A0E0G4Z3), ONIVA02G16380 (A0A0E0G5Y6), ONIVA02G37090 (A0A0E0GDR2), ONIVA02G37120 (A0A0E0GDR6), ONIVA02G38730 (A0A0E0GEC6), ONIVA03G01310 (A0A0E0GG05), ONIVA03G01320 (A0A0E0GG06), ONIVA03G15750 (A0A0E0GLF6), ONIVA03G19170 (A0A0E0GMN9), ONIVA03G22230 (A0A0E0GNR6), ONIVA04G04800 (A0A0E0GYL7), ONIVA04G11620 (A0A0E0H160), ONIVA04G12960 (A0A0E0H1N5), ONIVA04G19440 (A0A0E0H413), ONIVA04G25360 (A0A0E0H6E2), ONIVA05G14070 (A0A0E0HDD0), ONIVA05G23100 (A0A0E0HGP9), ONIVA06G03190 (A0A0E0HKR3), ONIVA07G20380 (A0A0E0I3I5), ONIVA07G25810 (A0A0E0I5L8), ONIVA07G26940 (A0A0E0I609), ONIVA08G06130 (A0A0E0I8E2), ONIVA08G06420 (A0A0E0I8H6), ONIVA09G11120 (A0A0E0IJZ0), ONIVA09G19590 (A0A0E0IN60)
  [(1->4)-alpha-D-galacturonosyl methyl ester](n) + n H2O = [(1->4)-alpha-D-galacturonosyl](n) + n methanol + n H(+) [RHEA:22380]

Not placed at a step:
Other members. Genes: ONIVA01G21470 (A0A0E0FMX1), ONIVA01G41460 (A0A0E0FVH0), ONIVA02G09830 (A0A0E0G3L3), ONIVA04G01240 (A0A0E0GXE2), ONIVA04G16920 (A0A0E0H345), ONIVA05G07420 (A0A0E0HAX7), ONIVA05G10610 (A0A0E0HC23), ONIVA06G03910 (A0A0E0HKZ7), ONIVA06G03950 (A0A0E0HL06), ONIVA06G06940 (A0A0E0HM25), ONIVA06G23200 (A0A0E0HSX4), ONIVA07G24480 (A0A0E0I527), ONIVA08G06420 (A0A0E0I8H5), ONIVA08G09890 (A0A0E0I9R0), ONIVA09G19600 (A0A0E0IN66), ONIVA10G08920 (A0A0E0IRX4), ONIVA10G11510 (A0A0E0ISW9), ONIVA11G05960 (A0A0E0IZA6), ONIVA11G22150 (A0A0E0J562), ONIVA11G22160 (A0A0E0J563)
